# GPR62
Organism: Equus caballus

Ligands in cell-cell communication lists:
- C1QA: listed by ConnectomeDB2025; inferred from the human pair; PMID 32894219
- C1QB: listed by ConnectomeDB2025; inferred from the human pair; PMID 32894219
- C1QC: listed by ConnectomeDB2025; inferred from the human pair; PMID 32894219